One subsystem of EMBL GEMs Helicobacter cetorum MIT 00 7128, a genome-scale metabolic model of Helicobacter cetorum MIT 00 7128: 28 reactions and 11 genes.
The model file names no subsystems; reactions are grouped by the subsystem or pathway that their identifiers have in BiGG, VMH, KEGG or MetaCyc, so a group may be only a fragment of its pathway.

reaction | equation | compartment | EC | gene rule | PMID
3-deoxy -D-manno-octulosonic -acid 8-phosphate synthase | D-Arabinose 5-phosphate + H2O + Phosphoenolpyruvate -> 3-Deoxy-D-manno-octulosonate 8-phosphate + Phosphate | cytosol | 2.5.1.55 | WP_014660182.1 | -
3-deoxy-manno-octulosonate-8-phosphatase | H2O + 3-Deoxy-D-manno-octulosonate 8-phosphate -> 3-Deoxy-D-manno-2-octulosonate + Phosphate | cytosol | 3.1.3.45 | WP_014660251.1 | -
Sedoheptulose 7-phosphate isomerase | Sedoheptulose 7-phosphate -> D-Glycero-D-manno-heptose 7-phosphate | cytosol | 5.3.1.28 | WP_014661157.1 | -
D-glycero-D-manno-heptose 7-phosphate kinase | ATP + D-Glycero-D-manno-heptose 7-phosphate -> ADP + D-Glycero-D-manno-heptose 1,7-bisphosphate + H+ | cytosol | - | WP_014661156.1 | -
D-glycero-D-manno-heptose 1,7-bisphosphate phosphatase | D-Glycero-D-manno-heptose 1,7-bisphosphate + H2O -> D-Glycero-D-manno-heptose 1-phosphate + Phosphate | cytosol | - | WP_014661154.1 | -
D-glycero-D-manno-hepose 1-phosphate adenyltransferase | ATP + D-Glycero-D-manno-heptose 1-phosphate + H+ -> ADP-D-glycero-D-manno-heptose + Diphosphate | cytosol | 2.7.7.70 | WP_014661156.1 | -
ADP-D-glycero-D-manno-heptose epimerase | ADP-D-glycero-D-manno-heptose -> ADP-L-glycero-D-manno-heptose | cytosol | 5.1.3.20 | WP_014661155.1 | -
Heptosyltransferase I (LPS core synthesis) | ADP-L-glycero-D-manno-heptose + KDO(2)-lipid (A) -> ADP + H+ + Heptosyl-kdo2-lipidA | cytosol | 2.4 | - | -
Heptosyltransferase II (LPS core synthesis) | ADP-L-glycero-D-manno-heptose + Heptosyl-kdo2-lipidA -> ADP + H+ + Heptosyl-heptosyl-kdo2-lipidA | cytosol | 2 | WP_014661646.1 | -
Glucosyltransferase (LPS core synthesis) (glucosyl-(1->4Hep1)-heptosyl-(1->3)-heptosyl-(1->5)-kdo2-lipidA) | Heptosyl-heptosyl-kdo2-lipidA + UDPglucose -> H+ + UDP + Glucosyl-heptosyl-heptosyl-kdo2-lipidA | cytosol | - | - | -
Heptosyltransferase (LPS core synthesis) (heptosyl-(1->3Hep2)-glucosyl-(1->4Hep1)-heptosyl-(1->3)-heptosyl-(1->5)-kdo2-lipidA) | ADP-L-glycero-D-manno-heptose + Glucosyl-heptosyl-heptosyl-kdo2-lipidA -> ADP + H+ + Heptosyl-glucosyl-heptosyl-heptosyl-kdo2-lipidA | cytosol | - | - | -
Geobacter metallireucens modelified lipid A transport via ABC system (periplasm) | ATP [cytosol] + H2O [cytosol] + Heptosyl-glucosyl-heptosyl-heptosyl-kdo2-lipidA [cytosol] -> ADP [cytosol] + H+ [cytosol] + Phosphate [cytosol] + Heptosyl-glucosyl-heptosyl-heptosyl-kdo2-lipidA [periplasm] | several | - | WP_014660822.1 | -
4-amino-4-deoxy-L-arabinotransferase (LPS lipid A modification, periplasmic face of membrane)) | Undecaprenyl phosphate-4-amino-4-deoxy-L-arabinose + Heptosyl-glucosyl-heptosyl-heptosyl-kdo2-lipidA -> Undecaprenyl phosphate + 4-Amino-4-deoxy-L-arabinose modified core oligosaccharide lipid A (G. metallireducens, variant 1) | periplasm | - | - | -
G. metallireducens core lipid A transport via ABC system (periplasm to extracellular) | ATP [cytosol] + H2O [cytosol] + 4-Amino-4-deoxy-L-arabinose modified core oligosaccharide lipid A (G. metallireducens, variant 1) [periplasm] -> ADP [cytosol] + H+ [cytosol] + Phosphate [cytosol] + 4-Amino-4-deoxy-L-arabinose modified core oligosaccharide lipid A (G. metallireducens, variant 1) [extracellular space] | several | - | - | -
Undecaprenyl phosphate transport (cytoplasm to periplasm) | Undecaprenyl phosphate [periplasm] -> Undecaprenyl phosphate [cytosol] | several | - | - | -
UDP-N-acetylglucosamine acyltransferase | (R)-3-Hydroxytetradecanoyl-[acyl-carrier protein] + UDP-N-acetyl-D-glucosamine <-> Acyl carrier protein + UDP-3-O-(3-hydroxytetradecanoyl)-N-acetylglucosamine | cytosol | 2.3.1.129 | - | -
UDP-3-O-acetylglucosamine deacetylase | H2O + UDP-3-O-(3-hydroxytetradecanoyl)-N-acetylglucosamine -> Acetate + UDP-3-O-(3-hydroxytetradecanoyl)-D-glucosamine | cytosol | 3.5.1.108 | - | -
UDP-3-O-(3-hydroxymyristoyl)glucosamine acyltransferase | (R)-3-Hydroxytetradecanoyl-[acyl-carrier protein] + UDP-3-O-(3-hydroxytetradecanoyl)-D-glucosamine -> Acyl carrier protein + H+ + UDP-2,3-bis(3-hydroxytetradecanoyl)glucosamine | cytosol | 2.3.1.191 | - | -
Lipid A disaccaride synthase | 2,3-Bis(3-hydroxytetradecanoyl)-beta-D-glucosaminyl 1-phosphate + UDP-2,3-bis(3-hydroxytetradecanoyl)glucosamine -> H+ + Lipid A Disaccharide + UDP | cytosol | 2.4.1.182 | - | -
Tetraacyldisaccharide 4'kinase | ATP + Lipid A Disaccharide -> ADP + H+ + 2,3,2'3'-Tetrakis(beta-hydroxymyristoyl)-D-glucosaminyl-1,6-beta-D-glucosamine 1,4'-bisphosphate | cytosol | 2.7.1.130 | WP_014661343.1 | -
3-deoxy-D-manno-octulosonic acid transferase | CMP-3-deoxy-D-manno-octulosonate + 2,3,2'3'-Tetrakis(beta-hydroxymyristoyl)-D-glucosaminyl-1,6-beta-D-glucosamine 1,4'-bisphosphate -> CMP + H+ + KDO-lipid IV(A) | cytosol | 2.4.99.12 | - | -
3-deoxy-D-manno-octulosonic acid transferase | CMP-3-deoxy-D-manno-octulosonate + KDO-lipid IV(A) -> CMP + H+ + KDO(2)-lipid IV(A) | cytosol | 2.4.99.13 | - | -
Endotoxin Synthesis (lauroyl transferase) | Dodecanoyl-ACP (n-C12:0ACP) + KDO(2)-lipid IV(A) -> Acyl carrier protein + KDO(2)-lipid IV(A) with laurate | cytosol | 2.3.1.241 | WP_014661142.1 | -
Endotoxin Synthesis (myristoyl transferase) | KDO(2)-lipid IV(A) with laurate + Myristoyl-ACP (n-C14:0ACP) -> Acyl carrier protein + KDO(2)-lipid (A) | cytosol | 2.3.1.243 | - | -
UDP-sugar hydrolase | H2O + UDP-2,3-bis(3-hydroxytetradecanoyl)glucosamine -> 2 H+ + 2,3-Bis(3-hydroxytetradecanoyl)-beta-D-glucosaminyl 1-phosphate + UMP | cytosol | 3.6.1.54 | - | -
UDP-glucuronate C-4'' decarboxylase | NAD+ + UDP-D-glucuronate -> CO2 + NADH + UDP-4-keto-pyranose | cytosol | 1.1.1.305 | - | -
UDP-4''-ketopentose:UDP-4-amino-4-deoxy-L-arabinose aminotransferase | L-Glutamate + UDP-4-keto-pyranose <-> 2-Oxoglutarate + Uridine 5''-diphospho-{beta}-4-deoxy-4-amino-L-arabinose | cytosol | 2.6.1.87 | WP_014661123.1 | -
Transport (cytoplasm to periplasm) | Undecaprenyl phosphate-4-amino-4-deoxy-L-arabinose [cytosol] -> Undecaprenyl phosphate-4-amino-4-deoxy-L-arabinose [periplasm] | several | - | - | -

Subsystem: Lipopolysaccharide Biosynthesis / Recycling